Pathway: Vancomycin resistance - Vibrio ziniensis
KEGG pathway vzi01502
Organism: Vibrio ziniensis (Prokaryotes > Bacteria > other Gammaproteobacteria > Vibrio)
Projected from a reference pathway through KEGG orthologs, so not all of it need apply to this organism.
Only part of this genome's gene assignments is listed here.
Class: Human Diseases > Drug resistance: antimicrobial

Genes
- mraY (G5S32_11955): phospho-N-acetylmuramoyl-pentapeptide-transferase [K01000; EC 2.7.8.13]
- alr (G5S32_18105): alanine racemase [K01775; EC 5.1.1.1]
- murF (G5S32_11960): UDP-N-acetylmuramoyl-tripeptide--D-alanyl-D-alanine ligase [K01929; EC 6.3.2.10]
- murG (G5S32_11940): UDP-N-acetylglucosamine--N-acetylmuramyl-(pentapeptide) pyrophosphoryl-undecaprenol N-acetylglucosamine transferase [K02563; EC 2.4.1.227]
